Organism: Oryza sativa Kitaake
Source: MapMan bin assignment (PLAZA 5.0)

Genes assigned to this bin (1):
- OsKitaake07g062800

MapMan bin: Photosynthesis > photophosphorylation > chlororespiration > NADH dehydrogenase-like (NDH) complex > electron donor-binding subcomplex E > component NdhS
Identifier: 1.1.8.1.5.1
Parent bin: Photosynthesis > photophosphorylation > chlororespiration > NADH dehydrogenase-like (NDH) complex > electron donor-binding subcomplex E
